L-kynurenine degradation in Talaromyces amestolkiae

Class: Amino-acid degradation. Proteins placed by automatic annotation (unreviewed entries).

Sub-pathway: L-alanine and anthranilate from L-kynurenine
Step 1 of 1: kynureninase (EC 3.7.1.3). Genes: BNA5 (BHQ10_006563, A0A364L497)
  L-kynurenine + H2O = anthranilate + L-alanine + H(+) [RHEA:16813]
  3-hydroxy-L-kynurenine + H2O = 3-hydroxyanthranilate + L-alanine + H(+) [RHEA:25143]
Step 1 of 1: kynureninase (EC 3.7.1.3). Genes: BNA5 (BHQ10_006220, A0A364L325)
  3-hydroxy-L-kynurenine + H2O = 3-hydroxyanthranilate + L-alanine + H(+) [RHEA:25143]
  L-kynurenine + H2O = anthranilate + L-alanine + H(+) [RHEA:16813]
